MapMan bin: Chromatin organisation > post-translational histone modification > histone acetylation > NuA4 histone acetyltransferase complex > TINTIN module
Species: Carpinus fangiana
Database: MapMan bin assignment (PLAZA 5.0)
Identifier: 12.3.1.1.3
Parent bin: Chromatin organisation > post-translational histone modification > histone acetylation > NuA4 histone acetyltransferase complex
Child terms with annotated genes: Chromatin organisation > post-translational histone modification > histone acetylation > NuA4 histone acetyltransferase complex > TINTIN module > methylation reader component MRG (2)

Chromatin organisation > post-translational histone modification > histone acetylation > NuA4 histone acetyltransferase complex > TINTIN module > methylation reader component MRG (2):
Cfa025312, Cfa018044
